Valine, leucine and isoleucine degradation in Labrenzia suaedae DSM 22153
Subsystem of EMBL GEMs Labrenzia suaedae DSM 22153, a genome-scale metabolic model of Labrenzia suaedae DSM 22153. It holds 4 reactions and 2 genes.
The model file names no subsystems; reactions are grouped by the subsystem or pathway that their identifiers have in BiGG, VMH, KEGG or MetaCyc, so a group may be only a fragment of its pathway.

1. 3-hydroxyacyl-CoA dehydratase (3-hydroxyisobutyryl-CoA) (mitochondria), EC 4.2.1.17
   H2O + 2-Methylprop-2-enoyl-CoA → (S)-3-Hydroxyisobutyryl-CoA  (cytosol)

2. 2 Methylprop 2 enoyl CoA  2 Methylbut 2 enoyl CoA, EC 4.2.1.17
   H2O + Trans-2-Methylbut-2-enoyl-CoA ⇌ (S)-3-Hydroxy-2-methylbutyryl-CoA  (cytosol)
   Genes: WP_084081887.1

3. 3 hydroxyacyl CoA dehydrogenase  2 Methylacetoacetyl CoA, EC 1.1.1.35
   Nicotinamide adenine dinucleotide + (S)-3-Hydroxy-2-methylbutyryl-CoA ⇌ H+ + Nicotinamide adenine dinucleotide - reduced + 2-Methyl-3-acetoacetyl-CoA  (cytosol)

4. 2-Methylacetyl-CoA thiolase, EC 2.3.1.9
   Coenzyme A + 2-Methyl-3-acetoacetyl-CoA → Acetyl-CoA + Propanoyl-CoA  (cytosol)
   Genes: WP_073014890.1

Genes: WP_084081887.1, WP_073014890.1